Glycerophospholipid metabolism in Eremothecium sinecaudum (part 2 of 8)
Subsystem of ecModel_batch_improved (Yeast-Species-GEMs, ec_Eremothecium_sinecaudum_GEM), a genome-scale metabolic model of Eremothecium sinecaudum. It holds 857 reactions and 33 genes.

- diphosphate [endoplasmic reticulum membrane] + CDP-diacylglycerol (1-18:0, 2-18:1) [endoplasmic reticulum membrane] + 3.1141e-05 prot_A0A0X8HUR8 [cytoplasm] -> H+ [endoplasmic reticulum membrane] + phosphatidate (1-18:0, 2-18:1) [endoplasmic reticulum membrane] + CTP [endoplasmic reticulum membrane]. CDP-diacylglycerol synthase (1-18:0, 2-18:1), ER membrane (reversible) (No1), encoded by A0A0X8HUR8_9SACH.
- diglyceride (1-18:1, 2-18:1) + CTP -> H+ + phosphatidate (1-18:1, 2-18:1) + CDP in the endoplasmic reticulum membrane. DAG kinase (1-18:1, 2-18:1), ER membrane (EC 2.7.1.174), encoded by A0A0X8HRR8_9SACH.
- H2O + phosphatidate (1-18:1, 2-18:1) -> phosphate + diglyceride (1-18:1, 2-18:1) in the endoplasmic reticulum membrane. PA phosphatase (1-18:1, 2-18:1), ER membrane (EC 3.1.3.4), encoded by A0A109UZ06_9SACH.
- diglyceride (1-18:1, 2-18:1) + CDP-ethanolamine -> H+ + CMP + phosphatidylethanolamine (1-18:1, 2-18:1) in the endoplasmic reticulum membrane. ethanolaminephosphotransferase (1-18:1, 2-18:1), ER membrane (EC 2.7.8.1, 2.7.8.2), encoded by A0A109UYB3_9SACH.
- S-adenosyl-L-methionine + phosphatidylethanolamine (1-18:1, 2-18:1) -> pmet_r_2495 in the endoplasmic reticulum membrane. PE methyltransferase (1-18:1, 2-18:1), ER membrane (arm), encoded by A0A0X8HUT1_9SACH or A0A0X8HTK2_9SACH.
- 9.7012e-06 prot_A0A0X8HUT1 [cytoplasm] + pmet_r_2495 [endoplasmic reticulum membrane] -> H+ [endoplasmic reticulum membrane] + S-adenosyl-L-homocysteine [endoplasmic reticulum membrane] + phosphatidyl-N-methylethanolamine (1-18:1, 2-18:1) [endoplasmic reticulum membrane]. PE methyltransferase (1-18:1, 2-18:1), ER membrane (No1), encoded by A0A0X8HUT1_9SACH.
- S-adenosyl-L-methionine [endoplasmic reticulum membrane] + phosphatidyl-N-methylethanolamine (1-18:1, 2-18:1) [endoplasmic reticulum membrane] + 3.9683e-05 prot_A0A0X8HTK2 [cytoplasm] -> H+ [endoplasmic reticulum membrane] + S-adenosyl-L-homocysteine [endoplasmic reticulum membrane] + phosphatidyl-N,N-dimethylethanolamine (1-18:1, 2-18:1) [endoplasmic reticulum membrane]. phosphatidyl-N-methylethanolamine methyltransferase (1-18:1, 2-18:1), ER membrane (No1), encoded by A0A0X8HTK2_9SACH.
- S-adenosyl-L-methionine [endoplasmic reticulum membrane] + phosphatidyl-N,N-dimethylethanolamine (1-18:1, 2-18:1) [endoplasmic reticulum membrane] + 3.9683e-05 prot_A0A0X8HTK2 [cytoplasm] -> H+ [endoplasmic reticulum membrane] + S-adenosyl-L-homocysteine [endoplasmic reticulum membrane] + phosphatidylcholine (1-18:1, 2-18:1) [endoplasmic reticulum membrane]. phosphatidyl-N,N-dimethylethanolamine methyltransferase (1-18:1, 2-18:1), ER membrane (No1), encoded by A0A0X8HTK2_9SACH.
- H2O [endoplasmic reticulum membrane] + phosphatidylcholine (1-18:1, 2-18:1) [endoplasmic reticulum membrane] + 1.4065e-07 prot_A0A109UXZ4 [cytoplasm] -> H+ [endoplasmic reticulum membrane] + oleate [endoplasmic reticulum membrane] + 1-acylglycerophosphocholine (18:1) [endoplasmic reticulum membrane]. PC phospholipase B (1-18:1, 2-18:1), ER membrane (No1), encoded by A0A109UXZ4_9SACH.
- 3.9683e-05 prot_A0A0X8HTK2 [cytoplasm] + pmet_r_2495 [endoplasmic reticulum membrane] -> H+ [endoplasmic reticulum membrane] + S-adenosyl-L-homocysteine [endoplasmic reticulum membrane] + phosphatidyl-N-methylethanolamine (1-18:1, 2-18:1) [endoplasmic reticulum membrane]. PE methyltransferase (1-18:1, 2-18:1), ER membrane (No2), encoded by A0A0X8HTK2_9SACH.
- diglyceride (1-18:1, 2-18:1) + CDP-choline -> H+ + CMP + phosphatidylcholine (1-18:1, 2-18:1) in the endoplasmic reticulum membrane. cholinephosphotransferase (1-18:1, 2-18:1), ER membrane (EC 2.7.8.1, 2.7.8.2), encoded by A0A109UYB3_9SACH.
- H+ [endoplasmic reticulum membrane] + phosphatidate (1-18:1, 2-18:1) [endoplasmic reticulum membrane] + CTP [endoplasmic reticulum membrane] + 3.1141e-05 prot_A0A0X8HUR8 [cytoplasm] -> diphosphate [endoplasmic reticulum membrane] + CDP-diacylglycerol (1-18:1, 2-18:1) [endoplasmic reticulum membrane]. CDP-diacylglycerol synthase (1-18:1, 2-18:1), ER membrane (No1), encoded by A0A0X8HUR8_9SACH.
- CDP-diacylglycerol (1-18:1, 2-18:1) [endoplasmic reticulum membrane] + L-serine [endoplasmic reticulum membrane] + 0.00017921 prot_A0A0X8HVW8 [cytoplasm] -> H+ [endoplasmic reticulum membrane] + CMP [endoplasmic reticulum membrane] + phosphatidyl-L-serine (1-18:1, 2-18:1) [endoplasmic reticulum membrane]. PS synthase (1-18:1, 2-18:1), ER membrane (No1), encoded by A0A0X8HVW8_9SACH.
- CDP-diacylglycerol (1-18:1, 2-18:1) [endoplasmic reticulum membrane] + myo-inositol [endoplasmic reticulum membrane] + 0.00061275 prot_A0A120K2M1 [cytoplasm] -> H+ [endoplasmic reticulum membrane] + CMP [endoplasmic reticulum membrane] + 1-phosphatidyl-1D-myo-inositol (1-18:1, 2-18:1) [endoplasmic reticulum membrane]. PI synthase (1-18:1, 2-18:1), ER membrane (No1), encoded by A0A120K2M1_9SACH.
- diphosphate [endoplasmic reticulum membrane] + CDP-diacylglycerol (1-18:1, 2-18:1) [endoplasmic reticulum membrane] + 3.1141e-05 prot_A0A0X8HUR8 [cytoplasm] -> H+ [endoplasmic reticulum membrane] + phosphatidate (1-18:1, 2-18:1) [endoplasmic reticulum membrane] + CTP [endoplasmic reticulum membrane]. CDP-diacylglycerol synthase (1-18:1, 2-18:1), ER membrane (reversible) (No1), encoded by A0A0X8HUR8_9SACH.
- diglyceride (1-16:0, 2-16:1) + CDP-ethanolamine -> H+ + CMP + phosphatidylethanolamine (1-16:0, 2-16:1) in the endoplasmic reticulum membrane. ethanolaminephosphotransferase (1-16:0, 2-16:1), ER membrane (EC 2.7.8.1, 2.7.8.2), encoded by A0A109UYB3_9SACH.
- phosphatidylethanolamine (1-16:0, 2-16:1) + S-adenosyl-L-methionine -> pmet_r_2488 in the endoplasmic reticulum membrane. PE methyltransferase (1-16:0, 2-16:1), ER membrane (arm), encoded by A0A0X8HUT1_9SACH or A0A0X8HTK2_9SACH.
- pmet_r_2488 [endoplasmic reticulum membrane] + 9.7012e-06 prot_A0A0X8HUT1 [cytoplasm] -> H+ [endoplasmic reticulum membrane] + S-adenosyl-L-homocysteine [endoplasmic reticulum membrane] + phosphatidyl-N-methylethanolamine (1-16:0, 2-16:1) [endoplasmic reticulum membrane]. PE methyltransferase (1-16:0, 2-16:1), ER membrane (No1), encoded by A0A0X8HUT1_9SACH.
- S-adenosyl-L-methionine [endoplasmic reticulum membrane] + phosphatidyl-N-methylethanolamine (1-16:0, 2-16:1) [endoplasmic reticulum membrane] + 3.9683e-05 prot_A0A0X8HTK2 [cytoplasm] -> H+ [endoplasmic reticulum membrane] + S-adenosyl-L-homocysteine [endoplasmic reticulum membrane] + phosphatidyl-N,N-dimethylethanolamine (1-16:0, 2-16:1) [endoplasmic reticulum membrane]. phosphatidyl-N-methylethanolamine methyltransferase (1-16:0, 2-16:1), ER membrane (No1), encoded by A0A0X8HTK2_9SACH.
- S-adenosyl-L-methionine [endoplasmic reticulum membrane] + phosphatidyl-N,N-dimethylethanolamine (1-16:0, 2-16:1) [endoplasmic reticulum membrane] + 3.9683e-05 prot_A0A0X8HTK2 [cytoplasm] -> H+ [endoplasmic reticulum membrane] + S-adenosyl-L-homocysteine [endoplasmic reticulum membrane] + phosphatidylcholine (1-16:0, 2-16:1) [endoplasmic reticulum membrane]. phosphatidyl-N,N-dimethylethanolamine methyltransferase (1-16:0, 2-16:1), ER membrane (No1), encoded by A0A0X8HTK2_9SACH.
- H2O [endoplasmic reticulum membrane] + phosphatidylcholine (1-16:0, 2-16:1) [endoplasmic reticulum membrane] + 1.4065e-07 prot_A0A109UXZ4 [cytoplasm] -> H+ [endoplasmic reticulum membrane] + palmitoleate [endoplasmic reticulum membrane] + 1-acylglycerophosphocholine (16:0) [endoplasmic reticulum membrane]. PC phospholipase B (1-16:0, 2-16:1), ER membrane (No1), encoded by A0A109UXZ4_9SACH.
- pmet_r_2488 [endoplasmic reticulum membrane] + 3.9683e-05 prot_A0A0X8HTK2 [cytoplasm] -> H+ [endoplasmic reticulum membrane] + S-adenosyl-L-homocysteine [endoplasmic reticulum membrane] + phosphatidyl-N-methylethanolamine (1-16:0, 2-16:1) [endoplasmic reticulum membrane]. PE methyltransferase (1-16:0, 2-16:1), ER membrane (No2), encoded by A0A0X8HTK2_9SACH.
- diglyceride (1-16:0, 2-16:1) + CDP-choline -> H+ + CMP + phosphatidylcholine (1-16:0, 2-16:1) in the endoplasmic reticulum membrane. cholinephosphotransferase (1-16:0, 2-16:1), ER membrane (EC 2.7.8.1, 2.7.8.2), encoded by A0A109UYB3_9SACH.
- oleoyl-CoA + 1-acyl-sn-glycerol 3-phosphate (16:0) -> pmet_r_2333 in the endoplasmic reticulum membrane. 1-acyl-sn-glycerol-3-phosphate acyltransferase (1-16:0, 2-18:1), ER membrane (arm), encoded by A0A109UVZ2_9SACH or A0A0X8HRH7_9SACH.
- pmet_r_2333 [endoplasmic reticulum membrane] + 0.0037037 prot_A0A109UVZ2 [cytoplasm] -> CoA [endoplasmic reticulum membrane] + phosphatidate (1-16:0, 2-18:1) [endoplasmic reticulum membrane]. 1-acyl-sn-glycerol-3-phosphate acyltransferase (1-16:0, 2-18:1), ER membrane (No1), encoded by A0A109UVZ2_9SACH.
- pmet_r_2333 [endoplasmic reticulum membrane] + 0.0037037 prot_A0A0X8HRH7 [cytoplasm] -> CoA [endoplasmic reticulum membrane] + phosphatidate (1-16:0, 2-18:1) [endoplasmic reticulum membrane]. 1-acyl-sn-glycerol-3-phosphate acyltransferase (1-16:0, 2-18:1), ER membrane (No2), encoded by A0A0X8HRH7_9SACH.
- palmitoleoyl-CoA(4-) + glycerol 3-phosphate -> CoA + 1-acyl-sn-glycerol 3-phosphate (16:1) in the endoplasmic reticulum membrane. glycerol-3-phosphate acyltransferase (16:1), ER membrane (EC 2.3.1.15, 2.3.1.42), encoded by A0A0X8HU49_9SACH.
- palmitoleoyl-CoA(4-) + 1-acyl-sn-glycerol 3-phosphate (16:1) -> CoA + phosphatidate (1-16:1, 2-16:1) in the endoplasmic reticulum membrane. 1-acyl-sn-glycerol-3-phosphate acyltransferase (1-16:1, 2-16:1), ER membrane (EC 2.3.1.23, 2.3.1.51), encoded by A0A0X8HRH7_9SACH.
- oleoyl-CoA + 1-acyl-sn-glycerol 3-phosphate (16:1) -> pmet_r_2335 in the endoplasmic reticulum membrane. 1-acyl-sn-glycerol-3-phosphate acyltransferase (1-16:1, 2-18:1), ER membrane (arm), encoded by A0A109UVZ2_9SACH or A0A0X8HRH7_9SACH.
- 0.0037037 prot_A0A109UVZ2 [cytoplasm] + pmet_r_2335 [endoplasmic reticulum membrane] -> CoA [endoplasmic reticulum membrane] + phosphatidate (1-16:1, 2-18:1) [endoplasmic reticulum membrane]. 1-acyl-sn-glycerol-3-phosphate acyltransferase (1-16:1, 2-18:1), ER membrane (No1), encoded by A0A109UVZ2_9SACH.
- 0.0037037 prot_A0A0X8HRH7 [cytoplasm] + pmet_r_2335 [endoplasmic reticulum membrane] -> CoA [endoplasmic reticulum membrane] + phosphatidate (1-16:1, 2-18:1) [endoplasmic reticulum membrane]. 1-acyl-sn-glycerol-3-phosphate acyltransferase (1-16:1, 2-18:1), ER membrane (No2), encoded by A0A0X8HRH7_9SACH.
- stearoyl-CoA + glycerol 3-phosphate -> CoA + 1-acyl-sn-glycerol 3-phosphate (18:0) in the endoplasmic reticulum membrane. glycerol-3-phosphate acyltransferase (18:0), ER membrane (EC 2.3.1.15, 2.3.1.42), encoded by A0A0X8HU49_9SACH.
- palmitoleoyl-CoA(4-) + 1-acyl-sn-glycerol 3-phosphate (18:0) -> CoA + phosphatidate (1-18:0, 2-16:1) in the endoplasmic reticulum membrane. 1-acyl-sn-glycerol-3-phosphate acyltransferase (1-18:0, 2-16:1), ER membrane (EC 2.3.1.23, 2.3.1.51), encoded by A0A0X8HRH7_9SACH.
- oleoyl-CoA + 1-acyl-sn-glycerol 3-phosphate (18:0) -> pmet_r_2337 in the endoplasmic reticulum membrane. 1-acyl-sn-glycerol-3-phosphate acyltransferase (1-18:0, 2-18:1), ER membrane (arm), encoded by A0A109UVZ2_9SACH or A0A0X8HRH7_9SACH.
- 0.0037037 prot_A0A109UVZ2 [cytoplasm] + pmet_r_2337 [endoplasmic reticulum membrane] -> CoA [endoplasmic reticulum membrane] + phosphatidate (1-18:0, 2-18:1) [endoplasmic reticulum membrane]. 1-acyl-sn-glycerol-3-phosphate acyltransferase (1-18:0, 2-18:1), ER membrane (No1), encoded by A0A109UVZ2_9SACH.
- 0.0037037 prot_A0A0X8HRH7 [cytoplasm] + pmet_r_2337 [endoplasmic reticulum membrane] -> CoA [endoplasmic reticulum membrane] + phosphatidate (1-18:0, 2-18:1) [endoplasmic reticulum membrane]. 1-acyl-sn-glycerol-3-phosphate acyltransferase (1-18:0, 2-18:1), ER membrane (No2), encoded by A0A0X8HRH7_9SACH.
- oleoyl-CoA + glycerol 3-phosphate -> CoA + 1-acyl-sn-glycerol 3-phosphate (18:1) in the endoplasmic reticulum membrane. glycerol-3-phosphate acyltransferase (18:1), ER membrane (EC 2.3.1.15, 2.3.1.42), encoded by A0A0X8HU49_9SACH.
- palmitoleoyl-CoA(4-) + 1-acyl-sn-glycerol 3-phosphate (18:1) -> CoA + phosphatidate (1-18:1, 2-16:1) in the endoplasmic reticulum membrane. 1-acyl-sn-glycerol-3-phosphate acyltransferase (1-18:1, 2-16:1), ER membrane (EC 2.3.1.23, 2.3.1.51), encoded by A0A0X8HRH7_9SACH.
- oleoyl-CoA + 1-acyl-sn-glycerol 3-phosphate (18:1) -> pmet_r_2339 in the endoplasmic reticulum membrane. 1-acyl-sn-glycerol-3-phosphate acyltransferase (1-18:1, 2-18:1), ER membrane (arm), encoded by A0A109UVZ2_9SACH or A0A0X8HRH7_9SACH.
- 0.0037037 prot_A0A109UVZ2 [cytoplasm] + pmet_r_2339 [endoplasmic reticulum membrane] -> CoA [endoplasmic reticulum membrane] + phosphatidate (1-18:1, 2-18:1) [endoplasmic reticulum membrane]. 1-acyl-sn-glycerol-3-phosphate acyltransferase (1-18:1, 2-18:1), ER membrane (No1), encoded by A0A109UVZ2_9SACH.
- 0.0037037 prot_A0A0X8HRH7 [cytoplasm] + pmet_r_2339 [endoplasmic reticulum membrane] -> CoA [endoplasmic reticulum membrane] + phosphatidate (1-18:1, 2-18:1) [endoplasmic reticulum membrane]. 1-acyl-sn-glycerol-3-phosphate acyltransferase (1-18:1, 2-18:1), ER membrane (No2), encoded by A0A0X8HRH7_9SACH.
- palmitoyl-CoA + dihydroxyacetone phosphate -> CoA + acylglycerone phosphate (16:0) in the endoplasmic reticulum membrane. dihydroxyacetone phosphate acyltransferase (16:0), ER membrane (EC 2.3.1.15, 2.3.1.42), encoded by A0A0X8HU49_9SACH.
- H+ + NADPH + acylglycerone phosphate (16:0) -> NADP(+) + 1-acyl-sn-glycerol 3-phosphate (16:0) in the endoplasmic reticulum membrane. acyl dhap reductase (16:0), ER membrane (EC 1.1.1.101), encoded by A0A109UY46_9SACH.
- palmitoleoyl-CoA(4-) + dihydroxyacetone phosphate -> CoA + acylglycerone phosphate (16:1) in the endoplasmic reticulum membrane. dihydroxyacetone phosphate acyltransferase (16:1), ER membrane (EC 2.3.1.15, 2.3.1.42), encoded by A0A0X8HU49_9SACH.
- H+ + NADPH + acylglycerone phosphate (16:1) -> NADP(+) + 1-acyl-sn-glycerol 3-phosphate (16:1) in the endoplasmic reticulum membrane. acyl dhap reductase (16:1), ER membrane (EC 1.1.1.101), encoded by A0A109UY46_9SACH.
- stearoyl-CoA + dihydroxyacetone phosphate -> CoA + acylglycerone phosphate (18:0) in the endoplasmic reticulum membrane. dihydroxyacetone phosphate acyltransferase (18:0), ER membrane (EC 2.3.1.15, 2.3.1.42), encoded by A0A0X8HU49_9SACH.
- H+ + NADPH + acylglycerone phosphate (18:0) -> NADP(+) + 1-acyl-sn-glycerol 3-phosphate (18:0) in the endoplasmic reticulum membrane. acyl dhap reductase (18:0), ER membrane (EC 1.1.1.101), encoded by A0A109UY46_9SACH.
- oleoyl-CoA + dihydroxyacetone phosphate -> CoA + acylglycerone phosphate (18:1) in the endoplasmic reticulum membrane. dihydroxyacetone phosphate acyltransferase (18:1), ER membrane (EC 2.3.1.15, 2.3.1.42), encoded by A0A0X8HU49_9SACH.
- H+ + NADPH + acylglycerone phosphate (18:1) -> NADP(+) + 1-acyl-sn-glycerol 3-phosphate (18:1) in the endoplasmic reticulum membrane. acyl dhap reductase (18:1), ER membrane (EC 1.1.1.101), encoded by A0A109UY46_9SACH.
- glycerol 3-phosphate + palmitoyl-CoA -> CoA + 1-acyl-sn-glycerol 3-phosphate (16:0) in the lipid particle. glycerol-3-phosphate acyltransferase (16:0), lipid particle (EC 2.3.1.15, 2.3.1.42), encoded by A0A0X8HU49_9SACH.
- oleoyl-CoA + 1-acyl-sn-glycerol 3-phosphate (16:0) -> pmet_r_2340 in the lipid particle. 1-acyl-sn-glycerol-3-phosphate acyltransferase (1-16:0, 2-18:1), lipid particle (arm), encoded by A0A109UVZ2_9SACH or A0A0X8HT89_9SACH.
- 0.0037037 prot_A0A109UVZ2 [cytoplasm] + pmet_r_2340 [lipid particle] -> CoA [lipid particle] + phosphatidate (1-16:0, 2-18:1) [lipid particle]. 1-acyl-sn-glycerol-3-phosphate acyltransferase (1-16:0, 2-18:1), lipid particle (No1), encoded by A0A109UVZ2_9SACH.
- pmet_r_2340 [lipid particle] + 0.00015579 prot_A0A0X8HT89 [cytoplasm] -> CoA [lipid particle] + phosphatidate (1-16:0, 2-18:1) [lipid particle]. 1-acyl-sn-glycerol-3-phosphate acyltransferase (1-16:0, 2-18:1), lipid particle (No2), encoded by A0A0X8HT89_9SACH.
- glycerol 3-phosphate + palmitoleoyl-CoA(4-) -> CoA + 1-acyl-sn-glycerol 3-phosphate (16:1) in the lipid particle. glycerol-3-phosphate acyltransferase (16:1), lipid particle (EC 2.3.1.15, 2.3.1.42), encoded by A0A0X8HU49_9SACH.
- oleoyl-CoA + 1-acyl-sn-glycerol 3-phosphate (16:1) -> pmet_r_2341 in the lipid particle. 1-acyl-sn-glycerol-3-phosphate acyltransferase (1-16:1, 2-18:1), lipid particle (arm), encoded by A0A109UVZ2_9SACH or A0A0X8HT89_9SACH.
- 0.0037037 prot_A0A109UVZ2 [cytoplasm] + pmet_r_2341 [lipid particle] -> CoA [lipid particle] + phosphatidate (1-16:1, 2-18:1) [lipid particle]. 1-acyl-sn-glycerol-3-phosphate acyltransferase (1-16:1, 2-18:1), lipid particle (No1), encoded by A0A109UVZ2_9SACH.
- 0.00015579 prot_A0A0X8HT89 [cytoplasm] + pmet_r_2341 [lipid particle] -> CoA [lipid particle] + phosphatidate (1-16:1, 2-18:1) [lipid particle]. 1-acyl-sn-glycerol-3-phosphate acyltransferase (1-16:1, 2-18:1), lipid particle (No2), encoded by A0A0X8HT89_9SACH.
- glycerol 3-phosphate + stearoyl-CoA -> CoA + 1-acyl-sn-glycerol 3-phosphate (18:0) in the lipid particle. glycerol-3-phosphate acyltransferase (18:0), lipid particle (EC 2.3.1.15, 2.3.1.42), encoded by A0A0X8HU49_9SACH.
- oleoyl-CoA + 1-acyl-sn-glycerol 3-phosphate (18:0) -> pmet_r_2342 in the lipid particle. 1-acyl-sn-glycerol-3-phosphate acyltransferase (1-18:0, 2-18:1), lipid particle (arm), encoded by A0A109UVZ2_9SACH or A0A0X8HT89_9SACH.
- 0.0037037 prot_A0A109UVZ2 [cytoplasm] + pmet_r_2342 [lipid particle] -> CoA [lipid particle] + phosphatidate (1-18:0, 2-18:1) [lipid particle]. 1-acyl-sn-glycerol-3-phosphate acyltransferase (1-18:0, 2-18:1), lipid particle (No1), encoded by A0A109UVZ2_9SACH.
- 0.00015579 prot_A0A0X8HT89 [cytoplasm] + pmet_r_2342 [lipid particle] -> CoA [lipid particle] + phosphatidate (1-18:0, 2-18:1) [lipid particle]. 1-acyl-sn-glycerol-3-phosphate acyltransferase (1-18:0, 2-18:1), lipid particle (No2), encoded by A0A0X8HT89_9SACH.
- glycerol 3-phosphate + oleoyl-CoA -> CoA + 1-acyl-sn-glycerol 3-phosphate (18:1) in the lipid particle. glycerol-3-phosphate acyltransferase (18:1), lipid particle (EC 2.3.1.15, 2.3.1.42), encoded by A0A0X8HU49_9SACH.
- oleoyl-CoA + 1-acyl-sn-glycerol 3-phosphate (18:1) -> pmet_r_2343 in the lipid particle. 1-acyl-sn-glycerol-3-phosphate acyltransferase (1-18:1, 2-18:1), lipid particle (arm), encoded by A0A109UVZ2_9SACH or A0A0X8HT89_9SACH.
- 0.0037037 prot_A0A109UVZ2 [cytoplasm] + pmet_r_2343 [lipid particle] -> CoA [lipid particle] + phosphatidate (1-18:1, 2-18:1) [lipid particle]. 1-acyl-sn-glycerol-3-phosphate acyltransferase (1-18:1, 2-18:1), lipid particle (No1), encoded by A0A109UVZ2_9SACH.
- 0.00015579 prot_A0A0X8HT89 [cytoplasm] + pmet_r_2343 [lipid particle] -> CoA [lipid particle] + phosphatidate (1-18:1, 2-18:1) [lipid particle]. 1-acyl-sn-glycerol-3-phosphate acyltransferase (1-18:1, 2-18:1), lipid particle (No2), encoded by A0A0X8HT89_9SACH.
- dihydroxyacetone phosphate + palmitoyl-CoA -> CoA + acylglycerone phosphate (16:0) in the lipid particle. dihydroxyacetone phosphate acyltransferase (16:0), lipid particle (EC 2.3.1.15, 2.3.1.42), encoded by A0A0X8HU49_9SACH.
- H+ + acylglycerone phosphate (16:0) + NADPH -> 1-acyl-sn-glycerol 3-phosphate (16:0) + NADP(+) in the lipid particle. acyl dhap reductase (16:0), lipid particle (EC 1.1.1.101), encoded by A0A109UY46_9SACH.
- dihydroxyacetone phosphate + palmitoleoyl-CoA(4-) -> CoA + acylglycerone phosphate (16:1) in the lipid particle. dihydroxyacetone phosphate acyltransferase (16:1), lipid particle (EC 2.3.1.15, 2.3.1.42), encoded by A0A0X8HU49_9SACH.
- H+ + acylglycerone phosphate (16:1) + NADPH -> 1-acyl-sn-glycerol 3-phosphate (16:1) + NADP(+) in the lipid particle. acyl dhap reductase (16:1), lipid particle (EC 1.1.1.101), encoded by A0A109UY46_9SACH.
- dihydroxyacetone phosphate + stearoyl-CoA -> CoA + acylglycerone phosphate (18:0) in the lipid particle. dihydroxyacetone phosphate acyltransferase (18:0), lipid particle (EC 2.3.1.15, 2.3.1.42), encoded by A0A0X8HU49_9SACH.
- H+ + acylglycerone phosphate (18:0) + NADPH -> 1-acyl-sn-glycerol 3-phosphate (18:0) + NADP(+) in the lipid particle. acyl dhap reductase (18:0), lipid particle (EC 1.1.1.101), encoded by A0A109UY46_9SACH.
- dihydroxyacetone phosphate + oleoyl-CoA -> CoA + acylglycerone phosphate (18:1) in the lipid particle. dihydroxyacetone phosphate acyltransferase (18:1), lipid particle (EC 2.3.1.15, 2.3.1.42), encoded by A0A0X8HU49_9SACH.
- H+ + acylglycerone phosphate (18:1) + NADPH -> 1-acyl-sn-glycerol 3-phosphate (18:1) + NADP(+) in the lipid particle. acyl dhap reductase (18:1), lipid particle (EC 1.1.1.101), encoded by A0A109UY46_9SACH.
- phosphatidylcholine (1-16:0, 2-16:1) + H2O -> choline + H+ + phosphatidate (1-16:0, 2-16:1) in the cell envelope. PC phospholipase D (1-16:0, 2-16:1), cell envelope (EC 3.1.4.4), encoded by AW171_hschr21190.
- H2O + phosphatidylcholine (1-16:1, 2-16:1) -> choline + H+ + phosphatidate (1-16:1, 2-16:1) in the cell envelope. PC phospholipase D (1-16:1, 2-16:1), cell envelope (EC 3.1.4.4), encoded by AW171_hschr21190.
- H2O + phosphatidylcholine (1-18:0, 2-16:1) -> choline + H+ + phosphatidate (1-18:0, 2-16:1) in the cell envelope. PC phospholipase D (1-18:0, 2-16:1), cell envelope (EC 3.1.4.4), encoded by AW171_hschr21190.
- H2O + phosphatidylcholine (1-18:1, 2-16:1) -> choline + H+ + phosphatidate (1-18:1, 2-16:1) in the cell envelope. PC phospholipase D (1-18:1, 2-16:1), cell envelope (EC 3.1.4.4), encoded by AW171_hschr21190.
- H2O + phosphatidylcholine (1-16:0, 2-18:1) -> choline + H+ + phosphatidate (1-16:0, 2-18:1) in the cell envelope. PC phospholipase D (1-16:0, 2-18:1), cell envelope (EC 3.1.4.4), encoded by AW171_hschr21190.
- H2O + phosphatidylcholine (1-16:1, 2-18:1) -> choline + H+ + phosphatidate (1-16:1, 2-18:1) in the cell envelope. PC phospholipase D (1-16:1, 2-18:1), cell envelope (EC 3.1.4.4), encoded by AW171_hschr21190.
- H2O + phosphatidylcholine (1-18:0, 2-18:1) -> choline + H+ + phosphatidate (1-18:0, 2-18:1) in the cell envelope. PC phospholipase D (1-18:0, 2-18:1), cell envelope (EC 3.1.4.4), encoded by AW171_hschr21190.
- H2O + phosphatidylcholine (1-18:1, 2-18:1) -> choline + H+ + phosphatidate (1-18:1, 2-18:1) in the cell envelope. PC phospholipase D (1-18:1, 2-18:1), cell envelope (EC 3.1.4.4), encoded by AW171_hschr21190.
- H2O + 1,2-diacylglycerol 3-diphosphate (1-16:0, 2-16:1) -> phosphatidate (1-16:0, 2-16:1) + phosphate + H+ in the vacuolar membrane. DGPP phosphatase (1-16:0, 2-16:1), vacuolar membrane (EC 3.1.3.4, 3.1.3.81), encoded by A0A125RE22_9SACH.
- phosphatidate (1-16:0, 2-16:1) + H2O -> phosphate + diglyceride (1-16:0, 2-16:1) in the vacuolar membrane. PA phosphatase (1-16:0, 2-16:1), vacuolar membrane (EC 3.1.3.4, 3.1.3.81), encoded by A0A125RE22_9SACH.
- H2O + 1,2-diacylglycerol 3-diphosphate (1-16:1, 2-16:1) -> phosphate + phosphatidate (1-16:1, 2-16:1) + H+ in the vacuolar membrane. DGPP phosphatase (1-16:1, 2-16:1), vacuolar membrane (EC 3.1.3.4, 3.1.3.81), encoded by A0A125RE22_9SACH.
- H2O + phosphatidate (1-16:1, 2-16:1) -> phosphate + diglyceride (1-16:1, 2-16:1) in the vacuolar membrane. PA phosphatase (1-16:1, 2-16:1), vacuolar membrane (EC 3.1.3.4, 3.1.3.81), encoded by A0A125RE22_9SACH.
- H2O + 1,2-diacylglycerol 3-diphosphate (1-18:0, 2-16:1) -> phosphate + phosphatidate (1-18:0, 2-16:1) + H+ in the vacuolar membrane. DGPP phosphatase (1-18:0, 2-16:1), vacuolar membrane (EC 3.1.3.4, 3.1.3.81), encoded by A0A125RE22_9SACH.
- H2O + phosphatidate (1-18:0, 2-16:1) -> phosphate + diglyceride (1-18:0, 2-16:1) in the vacuolar membrane. PA phosphatase (1-18:0, 2-16:1), vacuolar membrane (EC 3.1.3.4, 3.1.3.81), encoded by A0A125RE22_9SACH.
- H2O + 1,2-diacylglycerol 3-diphosphate (1-18:1, 2-16:1) -> phosphate + phosphatidate (1-18:1, 2-16:1) + H+ in the vacuolar membrane. DGPP phosphatase (1-18:1, 2-16:1), vacuolar membrane (EC 3.1.3.4, 3.1.3.81), encoded by A0A125RE22_9SACH.
- H2O + phosphatidate (1-18:1, 2-16:1) -> phosphate + diglyceride (1-18:1, 2-16:1) in the vacuolar membrane. PA phosphatase (1-18:1, 2-16:1), vacuolar membrane (EC 3.1.3.4, 3.1.3.81), encoded by A0A125RE22_9SACH.
- H2O + 1,2-diacylglycerol 3-diphosphate (1-16:0, 2-18:1) -> phosphate + phosphatidate (1-16:0, 2-18:1) + H+ in the vacuolar membrane. DGPP phosphatase (1-16:0, 2-18:1), vacuolar membrane (EC 3.1.3.4, 3.1.3.81), encoded by A0A125RE22_9SACH.
- H2O + phosphatidate (1-16:0, 2-18:1) -> phosphate + diglyceride (1-16:0, 2-18:1) in the vacuolar membrane. PA phosphatase (1-16:0, 2-18:1), vacuolar membrane (EC 3.1.3.4, 3.1.3.81), encoded by A0A125RE22_9SACH.
- H2O + 1,2-diacylglycerol 3-diphosphate (1-16:1, 2-18:1) -> phosphate + phosphatidate (1-16:1, 2-18:1) + H+ in the vacuolar membrane. DGPP phosphatase (1-16:1, 2-18:1), vacuolar membrane (EC 3.1.3.4, 3.1.3.81), encoded by A0A125RE22_9SACH.
- H2O + phosphatidate (1-16:1, 2-18:1) -> phosphate + diglyceride (1-16:1, 2-18:1) in the vacuolar membrane. PA phosphatase (1-16:1, 2-18:1), vacuolar membrane (EC 3.1.3.4, 3.1.3.81), encoded by A0A125RE22_9SACH.
- H2O + 1,2-diacylglycerol 3-diphosphate (1-18:0, 2-18:1) -> phosphate + phosphatidate (1-18:0, 2-18:1) + H+ in the vacuolar membrane. DGPP phosphatase (1-18:0, 2-18:1), vacuolar membrane (EC 3.1.3.4, 3.1.3.81), encoded by A0A125RE22_9SACH.
- H2O + phosphatidate (1-18:0, 2-18:1) -> phosphate + diglyceride (1-18:0, 2-18:1) in the vacuolar membrane. PA phosphatase (1-18:0, 2-18:1), vacuolar membrane (EC 3.1.3.4, 3.1.3.81), encoded by A0A125RE22_9SACH.
- H2O + 1,2-diacylglycerol 3-diphosphate (1-18:1, 2-18:1) -> phosphate + phosphatidate (1-18:1, 2-18:1) + H+ in the vacuolar membrane. DGPP phosphatase (1-18:1, 2-18:1), vacuolar membrane (EC 3.1.3.4, 3.1.3.81), encoded by A0A125RE22_9SACH.
- H2O + phosphatidate (1-18:1, 2-18:1) -> phosphate + diglyceride (1-18:1, 2-18:1) in the vacuolar membrane. PA phosphatase (1-18:1, 2-18:1), vacuolar membrane (EC 3.1.3.4, 3.1.3.81), encoded by A0A125RE22_9SACH.
- H2O + 1-acyl-sn-glycerol 3-phosphate (16:0) -> phosphate + 1-monoglyceride (16:0) in the vacuolar membrane. lysoPA phosphatase (16:0), vacuolar membrane (EC 3.1.3.4, 3.1.3.81), encoded by A0A125RE22_9SACH.
- H2O + 1-acyl-sn-glycerol 3-phosphate (16:1) -> phosphate + 1-monoglyceride (16:1) in the vacuolar membrane. lysoPA phosphatase (16:1), vacuolar membrane (EC 3.1.3.4, 3.1.3.81), encoded by A0A125RE22_9SACH.
- H2O + 1-acyl-sn-glycerol 3-phosphate (18:0) -> phosphate + 1-monoglyceride (18:0) in the vacuolar membrane. lysoPA phosphatase (18:0), vacuolar membrane (EC 3.1.3.4, 3.1.3.81), encoded by A0A125RE22_9SACH.
- H2O + 1-acyl-sn-glycerol 3-phosphate (18:1) -> phosphate + 1-monoglyceride (18:1) in the vacuolar membrane. lysoPA phosphatase (18:1), vacuolar membrane (EC 3.1.3.4, 3.1.3.81), encoded by A0A125RE22_9SACH.
- FAD [mitochondrion] + glycerol 3-phosphate [mitochondrion] + 7.6628e-05 prot_A0A0X8HWW5 [cytoplasm] -> dihydroxyacetone phosphate [mitochondrion] + FADH2 [mitochondrion]. glycerol-3-phosphate dehydrogenase (fad) (No1), encoded by A0A0X8HWW5_9SACH.
- H+ [mitochondrial membrane] + phosphatidyl-L-serine (1-16:0, 2-16:1) [mitochondrial membrane] + 0.0052083 prot_A0A109UXL7 [cytoplasm] -> CO2 [mitochondrial membrane] + phosphatidylethanolamine (1-16:0, 2-16:1) [mitochondrial membrane]. PS decarboxylase (1-16:0, 2-16:1), mitochondrial membrane (No1), encoded by PSD1.
- H+ [mitochondrial membrane] + phosphatidyl-L-serine (1-16:1, 2-16:1) [mitochondrial membrane] + 0.0052083 prot_A0A109UXL7 [cytoplasm] -> CO2 [mitochondrial membrane] + phosphatidylethanolamine (1-16:1, 2-16:1) [mitochondrial membrane]. PS decarboxylase (1-16:1, 2-16:1), mitochondrial membrane (No1), encoded by PSD1.
- H+ [mitochondrial membrane] + phosphatidyl-L-serine (1-18:0, 2-16:1) [mitochondrial membrane] + 0.0052083 prot_A0A109UXL7 [cytoplasm] -> CO2 [mitochondrial membrane] + phosphatidylethanolamine (1-18:0, 2-16:1) [mitochondrial membrane]. PS decarboxylase (1-18:0, 2-16:1), mitochondrial membrane (No1), encoded by PSD1.
- H+ [mitochondrial membrane] + phosphatidyl-L-serine (1-18:1, 2-16:1) [mitochondrial membrane] + 0.0052083 prot_A0A109UXL7 [cytoplasm] -> CO2 [mitochondrial membrane] + phosphatidylethanolamine (1-18:1, 2-16:1) [mitochondrial membrane]. PS decarboxylase (1-18:1, 2-16:1), mitochondrial membrane (No1), encoded by PSD1.
- H+ [mitochondrial membrane] + phosphatidyl-L-serine (1-16:0, 2-18:1) [mitochondrial membrane] + 0.0052083 prot_A0A109UXL7 [cytoplasm] -> CO2 [mitochondrial membrane] + phosphatidylethanolamine (1-16:0, 2-18:1) [mitochondrial membrane]. PS decarboxylase (1-16:0, 2-18:1), mitochondrial membrane (No1), encoded by PSD1.
- H+ [mitochondrial membrane] + phosphatidyl-L-serine (1-16:1, 2-18:1) [mitochondrial membrane] + 0.0052083 prot_A0A109UXL7 [cytoplasm] -> CO2 [mitochondrial membrane] + phosphatidylethanolamine (1-16:1, 2-18:1) [mitochondrial membrane]. PS decarboxylase (1-16:1, 2-18:1), mitochondrial membrane (No1), encoded by PSD1.
- H+ [mitochondrial membrane] + phosphatidyl-L-serine (1-18:0, 2-18:1) [mitochondrial membrane] + 0.0052083 prot_A0A109UXL7 [cytoplasm] -> CO2 [mitochondrial membrane] + phosphatidylethanolamine (1-18:0, 2-18:1) [mitochondrial membrane]. PS decarboxylase (1-18:0, 2-18:1), mitochondrial membrane (No1), encoded by PSD1.
- H+ [mitochondrial membrane] + phosphatidyl-L-serine (1-18:1, 2-18:1) [mitochondrial membrane] + 0.0052083 prot_A0A109UXL7 [cytoplasm] -> CO2 [mitochondrial membrane] + phosphatidylethanolamine (1-18:1, 2-18:1) [mitochondrial membrane]. PS decarboxylase (1-18:1, 2-18:1), mitochondrial membrane (No1), encoded by PSD1.
- phosphatidyl-L-serine (1-16:0, 2-16:1) [Golgi membrane] + H+ [Golgi membrane] + 0.0052083 prot_A0A0X8HWL3 [cytoplasm] -> CO2 [Golgi membrane] + phosphatidylethanolamine (1-16:0, 2-16:1) [Golgi membrane]. PS decarboxylase (1-16:0, 2-16:1), Golgi membrane (No1), encoded by PSD2.
- H+ [Golgi membrane] + phosphatidyl-L-serine (1-16:1, 2-16:1) [Golgi membrane] + 0.0052083 prot_A0A0X8HWL3 [cytoplasm] -> CO2 [Golgi membrane] + phosphatidylethanolamine (1-16:1, 2-16:1) [Golgi membrane]. PS decarboxylase (1-16:1, 2-16:1), Golgi membrane (No1), encoded by PSD2.
- H+ [Golgi membrane] + phosphatidyl-L-serine (1-18:0, 2-16:1) [Golgi membrane] + 0.0052083 prot_A0A0X8HWL3 [cytoplasm] -> CO2 [Golgi membrane] + phosphatidylethanolamine (1-18:0, 2-16:1) [Golgi membrane]. PS decarboxylase (1-18:0, 2-16:1), Golgi membrane (No1), encoded by PSD2.
- H+ [Golgi membrane] + phosphatidyl-L-serine (1-18:1, 2-16:1) [Golgi membrane] + 0.0052083 prot_A0A0X8HWL3 [cytoplasm] -> CO2 [Golgi membrane] + phosphatidylethanolamine (1-18:1, 2-16:1) [Golgi membrane]. PS decarboxylase (1-18:1, 2-16:1), Golgi membrane (No1), encoded by PSD2.
- H+ [Golgi membrane] + phosphatidyl-L-serine (1-16:0, 2-18:1) [Golgi membrane] + 0.0052083 prot_A0A0X8HWL3 [cytoplasm] -> CO2 [Golgi membrane] + phosphatidylethanolamine (1-16:0, 2-18:1) [Golgi membrane]. PS decarboxylase (1-16:0, 2-18:1), Golgi membrane (No1), encoded by PSD2.
- H+ [Golgi membrane] + phosphatidyl-L-serine (1-16:1, 2-18:1) [Golgi membrane] + 0.0052083 prot_A0A0X8HWL3 [cytoplasm] -> CO2 [Golgi membrane] + phosphatidylethanolamine (1-16:1, 2-18:1) [Golgi membrane]. PS decarboxylase (1-16:1, 2-18:1), Golgi membrane (No1), encoded by PSD2.
- H+ [Golgi membrane] + phosphatidyl-L-serine (1-18:0, 2-18:1) [Golgi membrane] + 0.0052083 prot_A0A0X8HWL3 [cytoplasm] -> CO2 [Golgi membrane] + phosphatidylethanolamine (1-18:0, 2-18:1) [Golgi membrane]. PS decarboxylase (1-18:0, 2-18:1), Golgi membrane (No1), encoded by PSD2.
- H+ [Golgi membrane] + phosphatidyl-L-serine (1-18:1, 2-18:1) [Golgi membrane] + 0.0052083 prot_A0A0X8HWL3 [cytoplasm] -> CO2 [Golgi membrane] + phosphatidylethanolamine (1-18:1, 2-18:1) [Golgi membrane]. PS decarboxylase (1-18:1, 2-18:1), Golgi membrane (No1), encoded by PSD2.
- phosphatidyl-L-serine (1-16:0, 2-16:1) [vacuolar membrane] + H+ [vacuolar membrane] + 0.0052083 prot_A0A0X8HWL3 [cytoplasm] -> CO2 [vacuolar membrane] + phosphatidylethanolamine (1-16:0, 2-16:1) [vacuolar membrane]. PS decarboxylase (1-16:0, 2-16:1), vacuolar membrane (No1), encoded by PSD2.
- H+ [vacuolar membrane] + phosphatidyl-L-serine (1-16:1, 2-16:1) [vacuolar membrane] + 0.0052083 prot_A0A0X8HWL3 [cytoplasm] -> CO2 [vacuolar membrane] + phosphatidylethanolamine (1-16:1, 2-16:1) [vacuolar membrane]. PS decarboxylase (1-16:1, 2-16:1), vacuolar membrane (No1), encoded by PSD2.
- H+ [vacuolar membrane] + phosphatidyl-L-serine (1-18:0, 2-16:1) [vacuolar membrane] + 0.0052083 prot_A0A0X8HWL3 [cytoplasm] -> CO2 [vacuolar membrane] + phosphatidylethanolamine (1-18:0, 2-16:1) [vacuolar membrane]. PS decarboxylase (1-18:0, 2-16:1), vacuolar membrane (No1), encoded by PSD2.
- H+ [vacuolar membrane] + phosphatidyl-L-serine (1-18:1, 2-16:1) [vacuolar membrane] + 0.0052083 prot_A0A0X8HWL3 [cytoplasm] -> CO2 [vacuolar membrane] + phosphatidylethanolamine (1-18:1, 2-16:1) [vacuolar membrane]. PS decarboxylase (1-18:1, 2-16:1), vacuolar membrane (No1), encoded by PSD2.
- H+ [vacuolar membrane] + phosphatidyl-L-serine (1-16:0, 2-18:1) [vacuolar membrane] + 0.0052083 prot_A0A0X8HWL3 [cytoplasm] -> CO2 [vacuolar membrane] + phosphatidylethanolamine (1-16:0, 2-18:1) [vacuolar membrane]. PS decarboxylase (1-16:0, 2-18:1), vacuolar membrane (No1), encoded by PSD2.
- H+ [vacuolar membrane] + phosphatidyl-L-serine (1-16:1, 2-18:1) [vacuolar membrane] + 0.0052083 prot_A0A0X8HWL3 [cytoplasm] -> CO2 [vacuolar membrane] + phosphatidylethanolamine (1-16:1, 2-18:1) [vacuolar membrane]. PS decarboxylase (1-16:1, 2-18:1), vacuolar membrane (No1), encoded by PSD2.